DTTP biosynthesis in Sphingobium subterraneum

Class: Pyrimidine metabolism. Proteins placed by automatic annotation (unreviewed entries).

Member: thymidylate synthase (EC 2.1.1.45). Genes: thyA (FHS92_000214, A0A841IV04)
  dUMP + (6R)-5,10-methylene-5,6,7,8-tetrahydrofolate = 7,8-dihydrofolate + dTMP [RHEA:12104]
